Organism: Dethiosulfatibacter aminovorans DSM 17477. Proteins placed by automatic annotation (unreviewed entries).

Sub-pathway: D-glyceraldehyde 3-phosphate and acetaldehyde from 2-deoxy-alpha-D-ribose 1-phosphate
Step 2 of 2: deoxyribose-phosphate aldolase (EC 4.1.2.4). Genes: deoC (SAMN02745751_01888, A0A1M6H1Z7)
  2-deoxy-D-ribose 5-phosphate = D-glyceraldehyde 3-phosphate + acetaldehyde [RHEA:12821]

Pathway: 2-deoxy-D-ribose 1-phosphate degradation (carbohydrate degradation) in Dethiosulfatibacter aminovorans DSM 17477.
